Receptor: sstr2b
Organism: Danio rerio

Ligands in cell-cell communication lists:
sst1.1: listed by CellChatDB, ConnectomeDB2025; SOMATOSTATIN signalling; secreted signaling; KEGG: mmu04080; inferred from the human pair; PMID 1346068, 7988476, 8702767, 9652348
cenps: listed by CellChatDB; SOMATOSTATIN signalling; secreted signaling; KEGG: mmu04080
sst1.2: listed by CellChatDB; SOMATOSTATIN signalling; secreted signaling; KEGG: mmu04080
sst6.1: listed by ConnectomeDB2025; inferred from the human pair; PMID 9125122, 9650799